Organism: Camellia sinensis
Source: TeaCyc enzyme list, placed on PMN pathways by enzyme name (computationally predicted pathway/genome database)

Steps:
1. adenosine + ATP => H+ + AMP + ADP (EC 2.7.1.20)
   enzyme: adenosine kinase, encoded by CSS0012836, CSS0018713

Genes (2): CSS0012836, CSS0018713

This is the pathway adenine and adenosine salvage VI

Identifier: PWY-6619
Pathway class: Adenine and Adenosine Salvage
Evidence in the reference record: computational

Summary (from the reference record of this pathway):
Adenosine nucleotides can be synthesized de novo. In that route AMP (AMP) is synthesized via inosine-5'-phosphate (IMP) and adenylo-succinate, which is converted to AMP by the action of adenylosuccinate lyase (see adenosine nucleotides de novo biosynthesis). Note that the free base adenine or the ribonucleoside adenosine are not produced via the de novo pathway. Many organisms can also recycle adenosine nucleotides by a combination of degradation and salvage pathways. The degradation pathways are responsible for the conversion of the nucleotides to the nucleoside (adenosine) and free base form (adenine), and further degradation to compounds that can be catabolized to basic building blocks (for example, see adenosine nucleotides degradation II). However, both adenosine and adenine can be salvaged by certain enzymes, and be converted back to nucleotide form. The enzyme adenosine kinase (EC 2.7.1.20) can phosphorylate adenosine directly to the mono-nucleotide AMP. The enzyme has been described in bacteria, yeast, plants and animals [PMID 5092557, 8577746, 11115893, 16511094, 17869216, 19329636]. Other routes from adenosine to AMP involve two steps, and are described in adenine and adenosine salvage I and adenine and adenosine salvage II. Either of these routes enables the organism to salvage the degradation products of adenosine nucleotides, and recycle them back to nucleotide form.
